Pathway: Efferocytosis - Phyllobacterium meliloti
KEGG pathway pmel04148
Organism: Phyllobacterium meliloti (Prokaryotes > Bacteria > Alphaproteobacteria > Phyllobacterium)
Projected from a reference pathway through KEGG orthologs, so not all of it need apply to this organism.
Only part of this genome's gene assignments is listed here.
Class: Cellular Processes > Transport and catabolism

[Genes]
petA (LLE53_001220): ubiquinol-cytochrome c reductase iron-sulfur subunit [K00411; EC 7.1.1.8]
rocF (LLE53_006885): arginase [K01476; EC 3.5.3.1]
odc2 (LLE53_000380): ornithine/lysine decarboxylase [K01581; EC 4.1.1.17]
